Organism: Medicago truncatula
Source: MapMan bin assignment (PLAZA 5.0)

Genes assigned to this bin (1):
- Medtr7g060680

MapMan bin: Protein modification > glycosylation > N-linked glycosylation > dolichol-phosphate-linked oligosaccharide precursor assembly > alpha-1,2 glucosyltransferase (ALG10)
Identifier: 18.1.1.4.11
Parent bin: Protein modification > glycosylation > N-linked glycosylation > dolichol-phosphate-linked oligosaccharide precursor assembly
